Organism: Chenopodium quinoa
Source: MapMan bin assignment (PLAZA 5.0)

Genes assigned to this bin (2):
- LOC110717654 (ureidoglycolate hydrolase-like)
- LOC110689320 (ureidoglycolate hydrolase-like)

MapMan bin: Nucleotide metabolism > purines > catabolism > ureidoglycolate amidohydrolase
Identifier: 6.1.5.10
Parent bin: Nucleotide metabolism > purines > catabolism
